L-tryptophan biosynthesis in Kribbella capetownensis

Class: Amino-acid biosynthesis. Proteins placed by automatic annotation (unreviewed entries).

Sub-pathway: L-tryptophan from chorismate
Step 1 of 5: anthranilate synthase (EC 4.1.3.27). Genes: trpE (E0H75_16570, A0A4R0JTK1)
  chorismate + L-glutamine = anthranilate + pyruvate + L-glutamate + H(+) [RHEA:21732]
Step 2 of 5: anthranilate phosphoribosyltransferase (EC 2.4.2.18). Genes: trpD (E0H75_18005, A0A4R0JUE0), trpD (E0H75_03105, A0A4R0KBN1)
  N-(5-phospho-beta-D-ribosyl)anthranilate + diphosphate = 5-phospho-alpha-D-ribose 1-diphosphate + anthranilate [RHEA:11768]
Step 4 of 5: indole-3-glycerol-phosphate synthase (EC 4.1.1.48). Genes: trpC (E0H75_16555, A0A4R0JRC1)
  1-(2-carboxyphenylamino)-1-deoxy-D-ribulose 5-phosphate + H(+) = (1S,2R)-1-C-(indol-3-yl)glycerol 3-phosphate + CO2 + H2O [RHEA:23476]
Step 5 of 5: tryptophan synthase (EC 4.2.1.20). Genes: trpA (E0H75_16545, A0A4R0JRC3), trpB (E0H75_09660, A0A4R0K782), trpB (E0H75_16550, A0A4V2M846)
  (1S,2R)-1-C-(indol-3-yl)glycerol 3-phosphate + L-serine = D-glyceraldehyde 3-phosphate + L-tryptophan + H2O [RHEA:10532]
